Polypeptide chain elongation in Brevibacillus gelatini

Class: Protein biosynthesis. Proteins placed by automatic annotation (unreviewed entries).

Other members. Genes: efp (EDM57_07270, A0A3M8B6A6)
